Amino acid metabolism > degradation > gamma-aminobutyrate (GABA) > gamma-hydroxybutyrate formation > bifunctional gamma-hydroxybutyrate dehydrogenase and glyoxylate reductase
Schrenkiella parvula, MapMan bin assignment (PLAZA 5.0)

Identifier: 4.2.2.3.1
Parent bin: Amino acid metabolism > degradation > gamma-aminobutyrate (GABA) > gamma-hydroxybutyrate formation

Genes assigned to this bin (2):
- Sp1g15760
- Sp3g22470
